Protoporphyrin-IX biosynthesis in Segnochrobactrum spirostomi

Class: Porphyrin-containing compound metabolism. Proteins placed by automatic annotation (unreviewed entries).

Sub-pathway: 5-aminolevulinate from glycine
Step 1 of 1: 5-aminolevulinate synthase (EC 2.3.1.37). Genes: hemA (F0357_00110, A0A6A7XXY5)
  succinyl-CoA + glycine + H(+) = 5-aminolevulinate + CO2 + CoA [RHEA:12921]

Sub-pathway: coproporphyrinogen-III from 5-aminolevulinate
Step 1 of 4: porphobilinogen synthase (EC 4.2.1.24). Genes: hemB (F0357_05455, A0A6A7Y2U7)
  2 5-aminolevulinate = porphobilinogen + 2 H2O + H(+) [RHEA:24064]
Step 2 of 4: hydroxymethylbilane synthase (EC 2.5.1.61). Genes: hemC (F0357_12790, A0A6A7Y5W3)
  4 porphobilinogen + H2O = hydroxymethylbilane + 4 NH4(+) [RHEA:13185]
Step 4 of 4: uroporphyrinogen decarboxylase (EC 4.1.1.37). Genes: hemE (F0357_09520, A0A6A7Y435)
  uroporphyrinogen III + 4 H(+) = coproporphyrinogen III + 4 CO2 [RHEA:19865]

Sub-pathway: protoporphyrinogen-IX from coproporphyrinogen-III (AdoMet route)
Step 1 of 1: coproporphyrinogen dehydrogenase (EC 1.3.98.3). Genes: hemN (F0357_04770, A0A6A7Y2M2)
  coproporphyrinogen III + 2 S-adenosyl-L-methionine = protoporphyrinogen IX + 2 5'-deoxyadenosine + 2 L-methionine + 2 CO2 [RHEA:15425]

Sub-pathway: protoporphyrinogen-IX from coproporphyrinogen-III (O2 route)
Step 1 of 1: coproporphyrinogen oxidase (EC 1.3.3.3). Genes: hemF (F0357_15215, A0A6A7Y5I0)
  coproporphyrinogen III + O2 + 2 H(+) = protoporphyrinogen IX + 2 CO2 + 2 H2O [RHEA:18257]

Sub-pathway: protoporphyrin-IX from protoporphyrinogen-IX
Step 1 of 1. Genes: hemJ (F0357_09515, A0A6A7Y1D0)
  protoporphyrinogen IX + 3 A = protoporphyrin IX + 3 AH2 [RHEA:62000]
